MapMan bin: Protein biosynthesis > mRNA quality control > Exon Junction complex (EJC)
Species: Oryza alta
Database: MapMan bin assignment (PLAZA 5.0)
Identifier: 17.3.1
Parent bin: Protein biosynthesis > mRNA quality control
Child terms with annotated genes: Protein biosynthesis > mRNA quality control > Exon Junction complex (EJC) > core components (18); Protein biosynthesis > mRNA quality control > Exon Junction complex (EJC) > peripheral components (17)

Protein biosynthesis > mRNA quality control > Exon Junction complex (EJC) > core components (18):
- GWHGAZTO003635
- GWHGAZTO004032
- GWHGAZTO004764
- GWHGAZTO013936
- GWHGAZTO025072
- GWHGAZTO027271
- GWHGAZTO032669
- GWHGAZTO035894
- GWHGAZTO046354
- GWHGAZTO056005
- GWHGAZTO056365
- GWHGAZTO057117
- GWHGAZTO066666
- GWHGAZTO075105
- GWHGAZTO077139
- GWHGAZTO081716
- GWHGAZTO084828
- GWHGAZTO093283

Protein biosynthesis > mRNA quality control > Exon Junction complex (EJC) > peripheral components (17):
- GWHGAZTO001637
- GWHGAZTO001728
- GWHGAZTO007038
- GWHGAZTO023213
- GWHGAZTO023298
- GWHGAZTO024331
- GWHGAZTO024332
- GWHGAZTO026180
- GWHGAZTO026181
- GWHGAZTO032361
- GWHGAZTO045131
- GWHGAZTO059366
- GWHGAZTO074463
- GWHGAZTO076127
- GWHGAZTO076128
- GWHGAZTO081422
- GWHGAZTO092645
